Candida_intermedia (sint-GEM): Reactions with no subsystem (part 10 of 12)
Organism: Sungouiella intermedia
1941 reactions and 396 genes.

1514. 1-phosphatidyl-1D-myo-inositol 4,5-bisphosphate (1-16:0, 2-18:1) transport, cell envelope-ER membrane (r_3923)
   1-phosphatidyl-1D-myo-inositol 4,5-bisphosphate (1-16:0, 2-18:1) [cell envelope] ⇌ 1-phosphatidyl-1D-myo-inositol 4,5-bisphosphate (1-16:0, 2-18:1) [endoplasmic reticulum membrane]

1515. 1-phosphatidyl-1D-myo-inositol 4,5-bisphosphate (1-16:1, 2-18:1) transport, cell envelope-ER membrane (r_3924)
   1-phosphatidyl-1D-myo-inositol 4,5-bisphosphate (1-16:1, 2-18:1) [cell envelope] ⇌ 1-phosphatidyl-1D-myo-inositol 4,5-bisphosphate (1-16:1, 2-18:1) [endoplasmic reticulum membrane]

1516. 1-phosphatidyl-1D-myo-inositol 4,5-bisphosphate (1-18:0, 2-18:1) transport, cell envelope-ER membrane (r_3925)
   1-phosphatidyl-1D-myo-inositol 4,5-bisphosphate (1-18:0, 2-18:1) [cell envelope] ⇌ 1-phosphatidyl-1D-myo-inositol 4,5-bisphosphate (1-18:0, 2-18:1) [endoplasmic reticulum membrane]

1517. 1-phosphatidyl-1D-myo-inositol 4,5-bisphosphate (1-18:1, 2-18:1) transport, cell envelope-ER membrane (r_3926)
   1-phosphatidyl-1D-myo-inositol 4,5-bisphosphate (1-18:1, 2-18:1) [cell envelope] ⇌ 1-phosphatidyl-1D-myo-inositol 4,5-bisphosphate (1-18:1, 2-18:1) [endoplasmic reticulum membrane]

1518. zymosteryl palmitoleate transport, ER membrane-cell envelope (r_3927)
   zymosteryl palmitoleate [endoplasmic reticulum membrane] ⇌ zymosteryl palmitoleate [cell envelope]

1519. zymosteryl ester hydrolase (16:1), cell envelope (r_3262), EC 3.1.1.13
   H2O + zymosteryl palmitoleate → H+ + zymosterol + palmitoleate  (cell envelope)
   Genes: YLL012W
   Evidence: PMID 15632184

1520. zymosteryl oleate transport, ER membrane-cell envelope (r_3928)
   zymosteryl oleate [endoplasmic reticulum membrane] ⇌ zymosteryl oleate [cell envelope]

1521. zymosteryl ester hydrolase (18:1), cell envelope (r_3263), EC 3.1.1.13
   H2O + zymosteryl oleate → H+ + zymosterol + oleate  (cell envelope)
   Genes: YLL012W
   Evidence: PMID 15632184

1522. phosphate transport, ER-ER membrane (r_3940)
   phosphate [endoplasmic reticulum] → phosphate [endoplasmic reticulum membrane]

1523. 1-phosphatidyl-1D-myo-inositol 3,5-bisphosphate (1-16:0, 2-16:1) transport, vacuolar membrane-cell envelope (r_3949)
   1-phosphatidyl-1D-myo-inositol 3,5-bisphosphate (1-16:0, 2-16:1) [vacuolar membrane] ⇌ 1-phosphatidyl-1D-myo-inositol 3,5-bisphosphate (1-16:0, 2-16:1) [cell envelope]

1524. 1-phosphatidyl-1D-myo-inositol 3,5-bisphosphate (1-16:1, 2-16:1) transport, vacuolar membrane-cell envelope (r_3950)
   1-phosphatidyl-1D-myo-inositol 3,5-bisphosphate (1-16:1, 2-16:1) [vacuolar membrane] ⇌ 1-phosphatidyl-1D-myo-inositol 3,5-bisphosphate (1-16:1, 2-16:1) [cell envelope]

1525. 1-phosphatidyl-1D-myo-inositol 3,5-bisphosphate (1-18:0, 2-16:1) transport, vacuolar membrane-cell envelope (r_3951)
   1-phosphatidyl-1D-myo-inositol 3,5-bisphosphate (1-18:0, 2-16:1) [vacuolar membrane] ⇌ 1-phosphatidyl-1D-myo-inositol 3,5-bisphosphate (1-18:0, 2-16:1) [cell envelope]

1526. 1-phosphatidyl-1D-myo-inositol 3,5-bisphosphate (1-18:1, 2-16:1) transport, vacuolar membrane-cell envelope (r_3952)
   1-phosphatidyl-1D-myo-inositol 3,5-bisphosphate (1-18:1, 2-16:1) [vacuolar membrane] ⇌ 1-phosphatidyl-1D-myo-inositol 3,5-bisphosphate (1-18:1, 2-16:1) [cell envelope]

1527. 1-phosphatidyl-1D-myo-inositol 3,5-bisphosphate (1-16:0, 2-18:1) transport, vacuolar membrane-cell envelope (r_3953)
   1-phosphatidyl-1D-myo-inositol 3,5-bisphosphate (1-16:0, 2-18:1) [vacuolar membrane] ⇌ 1-phosphatidyl-1D-myo-inositol 3,5-bisphosphate (1-16:0, 2-18:1) [cell envelope]

1528. 1-phosphatidyl-1D-myo-inositol 3,5-bisphosphate (1-16:1, 2-18:1) transport, vacuolar membrane-cell envelope (r_3954)
   1-phosphatidyl-1D-myo-inositol 3,5-bisphosphate (1-16:1, 2-18:1) [vacuolar membrane] ⇌ 1-phosphatidyl-1D-myo-inositol 3,5-bisphosphate (1-16:1, 2-18:1) [cell envelope]

1529. 1-phosphatidyl-1D-myo-inositol 3,5-bisphosphate (1-18:0, 2-18:1) transport, vacuolar membrane-cell envelope (r_3955)
   1-phosphatidyl-1D-myo-inositol 3,5-bisphosphate (1-18:0, 2-18:1) [vacuolar membrane] ⇌ 1-phosphatidyl-1D-myo-inositol 3,5-bisphosphate (1-18:0, 2-18:1) [cell envelope]

1530. 1-phosphatidyl-1D-myo-inositol 3,5-bisphosphate (1-18:1, 2-18:1) transport, vacuolar membrane-cell envelope (r_3956)
   1-phosphatidyl-1D-myo-inositol 3,5-bisphosphate (1-18:1, 2-18:1) [vacuolar membrane] ⇌ 1-phosphatidyl-1D-myo-inositol 3,5-bisphosphate (1-18:1, 2-18:1) [cell envelope]

1531. H+ transport, mitochondrion-mitochondrial membrane (r_3957)
   H+ [mitochondrion] ⇌ H+ [mitochondrial membrane]

1532. CMP transport, mitochondrion-mitochondrial membrane (r_3959)
   CMP [mitochondrion] ⇌ CMP [mitochondrial membrane]
   Genes: YBR192W

1533. phosphate transport, mitochondrion-mitochondrial membrane (r_3961)
   phosphate [mitochondrion] ⇌ phosphate [mitochondrial membrane]
   Genes: YER053C or YJR077C or YLR348C

1534. diphosphate transport, mitochondrion-mitochondrial membrane (r_3962)
   diphosphate [mitochondrion] ⇌ diphosphate [mitochondrial membrane]

1535. non-growth associated maintenance reaction (r_4046)
   ATP + H2O → ADP + H+ + phosphate  (cytoplasm)

1536. protein pseudoreaction (r_4047)
   0.494218 Ala-tRNA(Ala) + 0.173106 Arg-tRNA(Arg) + 0.109551 Asn-tRNA(Asn) + 0.320466 Asp-tRNA(Asp) + 0.0071095 Cys-tRNA(Cys) + 0.113537 Gln-tRNA(Gln) + 0.325098 Glu-tRNA(Glu) + 0.312818 Gly-tRNA(Gly) + 0.0714182 His-tRNA(His) + 0.207576 Ile-tRNA(Ile) + 0.319281 Leu-tRNA(Leu) + 0.308294 Lys-tRNA(Lys) + 0.0546139 Met-tRNA(Met) + 0.144237 Phe-tRNA(Phe) + 0.177414 Pro-tRNA(Pro) + 0.199712 Ser-tRNA(Ser) + 0.206176 Thr-tRNA(Thr) + 0.0305924 Trp-tRNA(Trp) + 0.109874 Tyr-tRNA(Tyr) + 0.285026 Val-tRNA(Val) → 0.494218 tRNA(Ala) + 0.173106 tRNA(Arg) + 0.109551 tRNA(Asn) + 0.320466 tRNA(Asp) + 0.0071095 tRNA(Cys) + 0.113537 tRNA(Gln) + 0.325098 tRNA(Glu) + 0.312818 tRNA(Gly) + 0.0714182 tRNA(His) + 0.207576 tRNA(Ile) + 0.319281 tRNA(Leu) + 0.308294 tRNA(Lys) + 0.0546139 tRNA(Met) + 0.144237 tRNA(Phe) + 0.177414 tRNA(Pro) + 0.199712 tRNA(Ser) + 0.206176 tRNA(Thr) + 0.0305924 tRNA(Trp) + 0.109874 tRNA(Tyr) + 0.285026 tRNA(Val) + protein  (cytoplasm)

1537. L-arginyl-tRNA(Arg):protein arginyltransferase (r_4239), EC 2.3.2.8
   Arg-tRNA(Arg) + Protein ⇌ H+ + tRNA(Arg) + L-Arginyl-protein  (cytoplasm)
   Genes: YGL017W
   Note: added after new annotation (PR #142)

1538. ceramide-1 (C24) [Golgi] SLIME rxn (r_4066)
   ceramide-1 (C24) [Golgi] → 0.652142 ceramide backbone [Golgi] + 0.284483 C18:0 chain [cytoplasm] + 0.368644 C24:0 chain [cytoplasm]
   Note: pseudo-reaction part of the SLIMEr formalism (PR #112); units in mg/gDWh

1539. ceramide-1 (C26) [Golgi] SLIME rxn (r_4067)
   ceramide-1 (C26) [Golgi] → 0.680196 ceramide backbone [Golgi] + 0.284483 C18:0 chain [cytoplasm] + 0.396698 C26:0 chain [cytoplasm]
   Note: pseudo-reaction part of the SLIMEr formalism (PR #112); units in mg/gDWh

1540. ceramide-2 (C24) [Golgi] SLIME rxn (r_4068)
   ceramide-2 (C24) [Golgi] → 0.668141 ceramide backbone [Golgi] + 0.284483 C18:0 chain [cytoplasm] + 0.368644 C24:0 chain [cytoplasm]
   Note: pseudo-reaction part of the SLIMEr formalism (PR #112); units in mg/gDWh

1541. ceramide-2 (C26) [Golgi] SLIME rxn (r_4069)
   ceramide-2 (C26) [Golgi] → 0.696195 ceramide backbone [Golgi] + 0.284483 C18:0 chain [cytoplasm] + 0.396698 C26:0 chain [cytoplasm]
   Note: pseudo-reaction part of the SLIMEr formalism (PR #112); units in mg/gDWh

1542. ceramide-4 (C24) [Golgi] SLIME rxn (r_4074)
   ceramide-4 (C24) [Golgi] → 0.70014 ceramide backbone [Golgi] + 0.284483 C18:0 chain [cytoplasm] + 0.368644 C24:0 chain [cytoplasm]
   Note: pseudo-reaction part of the SLIMEr formalism (PR #112); units in mg/gDWh

1543. ceramide-4 (C26) [Golgi] SLIME rxn (r_4075)
   ceramide-4 (C26) [Golgi] → 0.728194 ceramide backbone [Golgi] + 0.284483 C18:0 chain [cytoplasm] + 0.396698 C26:0 chain [cytoplasm]
   Note: pseudo-reaction part of the SLIMEr formalism (PR #112); units in mg/gDWh

1544. phytosphingosine [endoplasmic reticulum] SLIME rxn (r_4076)
   phytosphingosine [endoplasmic reticulum] → 0.317513 long-chain base backbone [endoplasmic reticulum] + 0.284483 C18:0 chain [cytoplasm]
   Note: pseudo-reaction part of the SLIMEr formalism (PR #112); units in mg/gDWh

1545. long-chain base transport (r_4055)
   long-chain base backbone [endoplasmic reticulum] → long-chain base backbone [cytoplasm]
   Note: pseudo-reaction part of the SLIMEr formalism (PR #112); units in mg/gDWh

1546. phytosphingosine 1-phosphate [endoplasmic reticulum] SLIME rxn (r_4077)
   phytosphingosine 1-phosphate [endoplasmic reticulum] → 0.397493 long-chain base phosphate backbone [endoplasmic reticulum] + 0.284483 C18:0 chain [cytoplasm]
   Note: pseudo-reaction part of the SLIMEr formalism (PR #112); units in mg/gDWh

1547. long-chain base phosphate transport (r_4056)
   long-chain base phosphate backbone [endoplasmic reticulum] → long-chain base phosphate backbone [cytoplasm]
   Note: pseudo-reaction part of the SLIMEr formalism (PR #112); units in mg/gDWh

1548. sphinganine [endoplasmic reticulum] SLIME rxn (r_4078)
   sphinganine [endoplasmic reticulum] → 0.302521 long-chain base backbone [endoplasmic reticulum] + 0.284483 C18:0 chain [cytoplasm]
   Note: pseudo-reaction part of the SLIMEr formalism (PR #112); units in mg/gDWh

1549. sphinganine 1-phosphate [endoplasmic reticulum] SLIME rxn (r_4079)
   sphinganine 1-phosphate [endoplasmic reticulum] → 0.380485 long-chain base phosphate backbone [endoplasmic reticulum] + 0.284483 C18:0 chain [cytoplasm]
   Note: pseudo-reaction part of the SLIMEr formalism (PR #112); units in mg/gDWh

1550. sn-2-acyl-1-lysophosphatidylinositol (16:1) [endoplasmic reticulum membrane] SLIME rxn (r_4096)
   sn-2-acyl-1-lysophosphatidylinositol (16:1) [endoplasmic reticulum membrane] → 0.564567 sn-2-acyl-1-lysophosphatidylinositol backbone [endoplasmic reticulum membrane] + 0.254413 C16:1 chain [cytoplasm]
   Note: pseudo-reaction part of the SLIMEr formalism (PR #112); units in mg/gDWh

1551. sn-2-acyl-1-lysophosphatidylinositol transport (r_4059)
   sn-2-acyl-1-lysophosphatidylinositol backbone [endoplasmic reticulum membrane] → sn-2-acyl-1-lysophosphatidylinositol backbone [cytoplasm]
   Note: pseudo-reaction part of the SLIMEr formalism (PR #112); units in mg/gDWh

1552. sn-2-acyl-1-lysophosphatidylinositol (18:1) [endoplasmic reticulum membrane] SLIME rxn (r_4097)
   sn-2-acyl-1-lysophosphatidylinositol (18:1) [endoplasmic reticulum membrane] → 0.592621 sn-2-acyl-1-lysophosphatidylinositol backbone [endoplasmic reticulum membrane] + 0.282467 C18:1 chain [cytoplasm]
   Note: pseudo-reaction part of the SLIMEr formalism (PR #112); units in mg/gDWh

1553. phosphatidylglycerol (1-16:0, 2-16:1) [mitochondrial membrane] SLIME rxn (r_4098)
   phosphatidylglycerol (1-16:0, 2-16:1) [mitochondrial membrane] → 0.720965 phosphatidylglycerol backbone [mitochondrial membrane] + 0.256429 C16:0 chain [cytoplasm] + 0.254413 C16:1 chain [cytoplasm]
   Note: pseudo-reaction part of the SLIMEr formalism (PR #112); units in mg/gDWh

1554. phosphatidylglycerol transport (r_4060)
   phosphatidylglycerol backbone [mitochondrial membrane] → phosphatidylglycerol backbone [cytoplasm]
   Note: pseudo-reaction part of the SLIMEr formalism (PR #112); units in mg/gDWh

1555. phosphatidylglycerol (1-16:1, 2-16:1) [mitochondrial membrane] SLIME rxn (r_4099)
   phosphatidylglycerol (1-16:1, 2-16:1) [mitochondrial membrane] → 0.71895 phosphatidylglycerol backbone [mitochondrial membrane] + 0.508826 C16:1 chain [cytoplasm]
   Note: pseudo-reaction part of the SLIMEr formalism (PR #112); units in mg/gDWh

1556. phosphatidylglycerol (1-18:0, 2-16:1) [mitochondrial membrane] SLIME rxn (r_4100)
   phosphatidylglycerol (1-18:0, 2-16:1) [mitochondrial membrane] → 0.749019 phosphatidylglycerol backbone [mitochondrial membrane] + 0.254413 C16:1 chain [cytoplasm] + 0.284483 C18:0 chain [cytoplasm]
   Note: pseudo-reaction part of the SLIMEr formalism (PR #112); units in mg/gDWh

1557. phosphatidylglycerol (1-18:1, 2-16:1) [mitochondrial membrane] SLIME rxn (r_4101)
   phosphatidylglycerol (1-18:1, 2-16:1) [mitochondrial membrane] → 0.747003 phosphatidylglycerol backbone [mitochondrial membrane] + 0.254413 C16:1 chain [cytoplasm] + 0.282467 C18:1 chain [cytoplasm]
   Note: pseudo-reaction part of the SLIMEr formalism (PR #112); units in mg/gDWh

1558. phosphatidylglycerol (1-16:0, 2-18:1) [mitochondrial membrane] SLIME rxn (r_4102)
   phosphatidylglycerol (1-16:0, 2-18:1) [mitochondrial membrane] → 0.749019 phosphatidylglycerol backbone [mitochondrial membrane] + 0.256429 C16:0 chain [cytoplasm] + 0.282467 C18:1 chain [cytoplasm]
   Note: pseudo-reaction part of the SLIMEr formalism (PR #112); units in mg/gDWh

1559. phosphatidylglycerol (1-16:1, 2-18:1) [mitochondrial membrane] SLIME rxn (r_4103)
   phosphatidylglycerol (1-16:1, 2-18:1) [mitochondrial membrane] → 0.747003 phosphatidylglycerol backbone [mitochondrial membrane] + 0.254413 C16:1 chain [cytoplasm] + 0.282467 C18:1 chain [cytoplasm]
   Note: pseudo-reaction part of the SLIMEr formalism (PR #112); units in mg/gDWh

1560. cardiolipin (1-16:0, 2-16:1, 3-16:0, 4-16:1) [mitochondrial membrane] SLIME rxn (r_4104)
   cardiolipin (1-16:0, 2-16:1, 3-16:0, 4-16:1) [mitochondrial membrane] → 1.35185 cardiolipin backbone [mitochondrial membrane] + 0.512858 C16:0 chain [cytoplasm] + 0.508826 C16:1 chain [cytoplasm]
   Note: pseudo-reaction part of the SLIMEr formalism (PR #112); units in mg/gDWh

1561. cardiolipin transport (r_4061)
   cardiolipin backbone [mitochondrial membrane] → cardiolipin backbone [cytoplasm]
   Note: pseudo-reaction part of the SLIMEr formalism (PR #112); units in mg/gDWh

1562. cardiolipin (1-16:0, 2-16:1, 3-16:1, 4-16:1) [mitochondrial membrane] SLIME rxn (r_4105)
   cardiolipin (1-16:0, 2-16:1, 3-16:1, 4-16:1) [mitochondrial membrane] → 1.34782 cardiolipin backbone [mitochondrial membrane] + 0.256429 C16:0 chain [cytoplasm] + 0.763239 C16:1 chain [cytoplasm]
   Note: pseudo-reaction part of the SLIMEr formalism (PR #112); units in mg/gDWh

1563. cardiolipin (1-16:0, 2-16:1, 3-18:0, 4-16:1) [mitochondrial membrane] SLIME rxn (r_4106)
   cardiolipin (1-16:0, 2-16:1, 3-18:0, 4-16:1) [mitochondrial membrane] → 1.37991 cardiolipin backbone [mitochondrial membrane] + 0.256429 C16:0 chain [cytoplasm] + 0.508826 C16:1 chain [cytoplasm] + 0.284483 C18:0 chain [cytoplasm]
   Note: pseudo-reaction part of the SLIMEr formalism (PR #112); units in mg/gDWh

1564. cardiolipin (1-16:0, 2-16:1, 3-18:1, 4-16:1) [mitochondrial membrane] SLIME rxn (r_4107)
   cardiolipin (1-16:0, 2-16:1, 3-18:1, 4-16:1) [mitochondrial membrane] → 1.37587 cardiolipin backbone [mitochondrial membrane] + 0.256429 C16:0 chain [cytoplasm] + 0.508826 C16:1 chain [cytoplasm] + 0.282467 C18:1 chain [cytoplasm]
   Note: pseudo-reaction part of the SLIMEr formalism (PR #112); units in mg/gDWh

1565. cardiolipin (1-16:0, 2-16:1, 3-16:0, 4-18:1) [mitochondrial membrane] SLIME rxn (r_4108)
   cardiolipin (1-16:0, 2-16:1, 3-16:0, 4-18:1) [mitochondrial membrane] → 1.37991 cardiolipin backbone [mitochondrial membrane] + 0.512858 C16:0 chain [cytoplasm] + 0.254413 C16:1 chain [cytoplasm] + 0.282467 C18:1 chain [cytoplasm]
   Note: pseudo-reaction part of the SLIMEr formalism (PR #112); units in mg/gDWh

1566. cardiolipin (1-16:0, 2-16:1, 3-16:1, 4-18:1) [mitochondrial membrane] SLIME rxn (r_4109)
   cardiolipin (1-16:0, 2-16:1, 3-16:1, 4-18:1) [mitochondrial membrane] → 1.37587 cardiolipin backbone [mitochondrial membrane] + 0.256429 C16:0 chain [cytoplasm] + 0.508826 C16:1 chain [cytoplasm] + 0.282467 C18:1 chain [cytoplasm]
   Note: pseudo-reaction part of the SLIMEr formalism (PR #112); units in mg/gDWh

1567. cardiolipin (1-16:1, 2-16:1, 3-16:0, 4-16:1) [mitochondrial membrane] SLIME rxn (r_4110)
   cardiolipin (1-16:1, 2-16:1, 3-16:0, 4-16:1) [mitochondrial membrane] → 1.34984 cardiolipin backbone [mitochondrial membrane] + 0.256429 C16:0 chain [cytoplasm] + 0.763239 C16:1 chain [cytoplasm]
   Note: pseudo-reaction part of the SLIMEr formalism (PR #112); units in mg/gDWh

1568. cardiolipin (1-16:1, 2-16:1, 3-16:1, 4-16:1) [mitochondrial membrane] SLIME rxn (r_4111)
   cardiolipin (1-16:1, 2-16:1, 3-16:1, 4-16:1) [mitochondrial membrane] → 1.3458 cardiolipin backbone [mitochondrial membrane] + 1.01765 C16:1 chain [cytoplasm]
   Note: pseudo-reaction part of the SLIMEr formalism (PR #112); units in mg/gDWh

1569. cardiolipin (1-16:1, 2-16:1, 3-18:0, 4-16:1) [mitochondrial membrane] SLIME rxn (r_4112)
   cardiolipin (1-16:1, 2-16:1, 3-18:0, 4-16:1) [mitochondrial membrane] → 1.37789 cardiolipin backbone [mitochondrial membrane] + 0.763239 C16:1 chain [cytoplasm] + 0.284483 C18:0 chain [cytoplasm]
   Note: pseudo-reaction part of the SLIMEr formalism (PR #112); units in mg/gDWh

1570. cardiolipin (1-16:1, 2-16:1, 3-18:1, 4-16:1) [mitochondrial membrane] SLIME rxn (r_4113)
   cardiolipin (1-16:1, 2-16:1, 3-18:1, 4-16:1) [mitochondrial membrane] → 1.37386 cardiolipin backbone [mitochondrial membrane] + 0.763239 C16:1 chain [cytoplasm] + 0.282467 C18:1 chain [cytoplasm]
   Note: pseudo-reaction part of the SLIMEr formalism (PR #112); units in mg/gDWh

1571. cardiolipin (1-16:1, 2-16:1, 3-16:0, 4-18:1) [mitochondrial membrane] SLIME rxn (r_4114)
   cardiolipin (1-16:1, 2-16:1, 3-16:0, 4-18:1) [mitochondrial membrane] → 1.37789 cardiolipin backbone [mitochondrial membrane] + 0.256429 C16:0 chain [cytoplasm] + 0.508826 C16:1 chain [cytoplasm] + 0.282467 C18:1 chain [cytoplasm]
   Note: pseudo-reaction part of the SLIMEr formalism (PR #112); units in mg/gDWh

1572. cardiolipin (1-16:1, 2-16:1, 3-16:1, 4-18:1) [mitochondrial membrane] SLIME rxn (r_4115)
   cardiolipin (1-16:1, 2-16:1, 3-16:1, 4-18:1) [mitochondrial membrane] → 1.37386 cardiolipin backbone [mitochondrial membrane] + 0.763239 C16:1 chain [cytoplasm] + 0.282467 C18:1 chain [cytoplasm]
   Note: pseudo-reaction part of the SLIMEr formalism (PR #112); units in mg/gDWh

1573. cardiolipin (1-18:0, 2-16:1, 3-16:0, 4-16:1) [mitochondrial membrane] SLIME rxn (r_4116)
   cardiolipin (1-18:0, 2-16:1, 3-16:0, 4-16:1) [mitochondrial membrane] → 1.37991 cardiolipin backbone [mitochondrial membrane] + 0.256429 C16:0 chain [cytoplasm] + 0.508826 C16:1 chain [cytoplasm] + 0.284483 C18:0 chain [cytoplasm]
   Note: pseudo-reaction part of the SLIMEr formalism (PR #112); units in mg/gDWh

1574. cardiolipin (1-18:0, 2-16:1, 3-16:1, 4-16:1) [mitochondrial membrane] SLIME rxn (r_4117)
   cardiolipin (1-18:0, 2-16:1, 3-16:1, 4-16:1) [mitochondrial membrane] → 1.37587 cardiolipin backbone [mitochondrial membrane] + 0.763239 C16:1 chain [cytoplasm] + 0.284483 C18:0 chain [cytoplasm]
   Note: pseudo-reaction part of the SLIMEr formalism (PR #112); units in mg/gDWh

1575. cardiolipin (1-18:0, 2-16:1, 3-18:0, 4-16:1) [mitochondrial membrane] SLIME rxn (r_4118)
   cardiolipin (1-18:0, 2-16:1, 3-18:0, 4-16:1) [mitochondrial membrane] → 1.40796 cardiolipin backbone [mitochondrial membrane] + 0.508826 C16:1 chain [cytoplasm] + 0.568965 C18:0 chain [cytoplasm]
   Note: pseudo-reaction part of the SLIMEr formalism (PR #112); units in mg/gDWh

1576. cardiolipin (1-18:0, 2-16:1, 3-18:1, 4-16:1) [mitochondrial membrane] SLIME rxn (r_4119)
   cardiolipin (1-18:0, 2-16:1, 3-18:1, 4-16:1) [mitochondrial membrane] → 1.40393 cardiolipin backbone [mitochondrial membrane] + 0.508826 C16:1 chain [cytoplasm] + 0.284483 C18:0 chain [cytoplasm] + 0.282467 C18:1 chain [cytoplasm]
   Note: pseudo-reaction part of the SLIMEr formalism (PR #112); units in mg/gDWh

1577. cardiolipin (1-18:0, 2-16:1, 3-16:0, 4-18:1) [mitochondrial membrane] SLIME rxn (r_4120)
   cardiolipin (1-18:0, 2-16:1, 3-16:0, 4-18:1) [mitochondrial membrane] → 1.40796 cardiolipin backbone [mitochondrial membrane] + 0.256429 C16:0 chain [cytoplasm] + 0.254413 C16:1 chain [cytoplasm] + 0.284483 C18:0 chain [cytoplasm] + 0.282467 C18:1 chain [cytoplasm]
   Note: pseudo-reaction part of the SLIMEr formalism (PR #112); units in mg/gDWh

1578. cardiolipin (1-18:0, 2-16:1, 3-16:1, 4-18:1) [mitochondrial membrane] SLIME rxn (r_4121)
   cardiolipin (1-18:0, 2-16:1, 3-16:1, 4-18:1) [mitochondrial membrane] → 1.40393 cardiolipin backbone [mitochondrial membrane] + 0.508826 C16:1 chain [cytoplasm] + 0.284483 C18:0 chain [cytoplasm] + 0.282467 C18:1 chain [cytoplasm]
   Note: pseudo-reaction part of the SLIMEr formalism (PR #112); units in mg/gDWh

1579. cardiolipin (1-18:1, 2-16:1, 3-16:0, 4-16:1) [mitochondrial membrane] SLIME rxn (r_4122)
   cardiolipin (1-18:1, 2-16:1, 3-16:0, 4-16:1) [mitochondrial membrane] → 1.37789 cardiolipin backbone [mitochondrial membrane] + 0.256429 C16:0 chain [cytoplasm] + 0.508826 C16:1 chain [cytoplasm] + 0.282467 C18:1 chain [cytoplasm]
   Note: pseudo-reaction part of the SLIMEr formalism (PR #112); units in mg/gDWh

1580. cardiolipin (1-18:1, 2-16:1, 3-16:1, 4-16:1) [mitochondrial membrane] SLIME rxn (r_4123)
   cardiolipin (1-18:1, 2-16:1, 3-16:1, 4-16:1) [mitochondrial membrane] → 1.37386 cardiolipin backbone [mitochondrial membrane] + 0.763239 C16:1 chain [cytoplasm] + 0.282467 C18:1 chain [cytoplasm]
   Note: pseudo-reaction part of the SLIMEr formalism (PR #112); units in mg/gDWh

1581. cardiolipin (1-18:1, 2-16:1, 3-18:0, 4-16:1) [mitochondrial membrane] SLIME rxn (r_4124)
   cardiolipin (1-18:1, 2-16:1, 3-18:0, 4-16:1) [mitochondrial membrane] → 1.40594 cardiolipin backbone [mitochondrial membrane] + 0.508826 C16:1 chain [cytoplasm] + 0.284483 C18:0 chain [cytoplasm] + 0.282467 C18:1 chain [cytoplasm]
   Note: pseudo-reaction part of the SLIMEr formalism (PR #112); units in mg/gDWh

1582. cardiolipin (1-18:1, 2-16:1, 3-18:1, 4-16:1) [mitochondrial membrane] SLIME rxn (r_4125)
   cardiolipin (1-18:1, 2-16:1, 3-18:1, 4-16:1) [mitochondrial membrane] → 1.40191 cardiolipin backbone [mitochondrial membrane] + 0.508826 C16:1 chain [cytoplasm] + 0.564934 C18:1 chain [cytoplasm]
   Note: pseudo-reaction part of the SLIMEr formalism (PR #112); units in mg/gDWh

1583. cardiolipin (1-18:1, 2-16:1, 3-16:0, 4-18:1) [mitochondrial membrane] SLIME rxn (r_4126)
   cardiolipin (1-18:1, 2-16:1, 3-16:0, 4-18:1) [mitochondrial membrane] → 1.40594 cardiolipin backbone [mitochondrial membrane] + 0.256429 C16:0 chain [cytoplasm] + 0.254413 C16:1 chain [cytoplasm] + 0.564934 C18:1 chain [cytoplasm]
   Note: pseudo-reaction part of the SLIMEr formalism (PR #112); units in mg/gDWh

1584. cardiolipin (1-18:1, 2-16:1, 3-16:1, 4-18:1) [mitochondrial membrane] SLIME rxn (r_4127)
   cardiolipin (1-18:1, 2-16:1, 3-16:1, 4-18:1) [mitochondrial membrane] → 1.40191 cardiolipin backbone [mitochondrial membrane] + 0.508826 C16:1 chain [cytoplasm] + 0.564934 C18:1 chain [cytoplasm]
   Note: pseudo-reaction part of the SLIMEr formalism (PR #112); units in mg/gDWh

1585. cardiolipin (1-16:0, 2-18:1, 3-16:0, 4-16:1) [mitochondrial membrane] SLIME rxn (r_4128)
   cardiolipin (1-16:0, 2-18:1, 3-16:0, 4-16:1) [mitochondrial membrane] → 1.37991 cardiolipin backbone [mitochondrial membrane] + 0.512858 C16:0 chain [cytoplasm] + 0.254413 C16:1 chain [cytoplasm] + 0.282467 C18:1 chain [cytoplasm]
   Note: pseudo-reaction part of the SLIMEr formalism (PR #112); units in mg/gDWh

1586. cardiolipin (1-16:0, 2-18:1, 3-16:1, 4-16:1) [mitochondrial membrane] SLIME rxn (r_4129)
   cardiolipin (1-16:0, 2-18:1, 3-16:1, 4-16:1) [mitochondrial membrane] → 1.37587 cardiolipin backbone [mitochondrial membrane] + 0.256429 C16:0 chain [cytoplasm] + 0.508826 C16:1 chain [cytoplasm] + 0.282467 C18:1 chain [cytoplasm]
   Note: pseudo-reaction part of the SLIMEr formalism (PR #112); units in mg/gDWh

1587. cardiolipin (1-16:0, 2-18:1, 3-18:0, 4-16:1) [mitochondrial membrane] SLIME rxn (r_4130)
   cardiolipin (1-16:0, 2-18:1, 3-18:0, 4-16:1) [mitochondrial membrane] → 1.40796 cardiolipin backbone [mitochondrial membrane] + 0.256429 C16:0 chain [cytoplasm] + 0.254413 C16:1 chain [cytoplasm] + 0.284483 C18:0 chain [cytoplasm] + 0.282467 C18:1 chain [cytoplasm]
   Note: pseudo-reaction part of the SLIMEr formalism (PR #112); units in mg/gDWh

1588. cardiolipin (1-16:0, 2-18:1, 3-18:1, 4-16:1) [mitochondrial membrane] SLIME rxn (r_4131)
   cardiolipin (1-16:0, 2-18:1, 3-18:1, 4-16:1) [mitochondrial membrane] → 1.40393 cardiolipin backbone [mitochondrial membrane] + 0.256429 C16:0 chain [cytoplasm] + 0.254413 C16:1 chain [cytoplasm] + 0.564934 C18:1 chain [cytoplasm]
   Note: pseudo-reaction part of the SLIMEr formalism (PR #112); units in mg/gDWh

1589. cardiolipin (1-16:0, 2-18:1, 3-16:0, 4-18:1) [mitochondrial membrane] SLIME rxn (r_4132)
   cardiolipin (1-16:0, 2-18:1, 3-16:0, 4-18:1) [mitochondrial membrane] → 1.40796 cardiolipin backbone [mitochondrial membrane] + 0.512858 C16:0 chain [cytoplasm] + 0.564934 C18:1 chain [cytoplasm]
   Note: pseudo-reaction part of the SLIMEr formalism (PR #112); units in mg/gDWh

1590. cardiolipin (1-16:0, 2-18:1, 3-16:1, 4-18:1) [mitochondrial membrane] SLIME rxn (r_4133)
   cardiolipin (1-16:0, 2-18:1, 3-16:1, 4-18:1) [mitochondrial membrane] → 1.40393 cardiolipin backbone [mitochondrial membrane] + 0.256429 C16:0 chain [cytoplasm] + 0.254413 C16:1 chain [cytoplasm] + 0.564934 C18:1 chain [cytoplasm]
   Note: pseudo-reaction part of the SLIMEr formalism (PR #112); units in mg/gDWh

1591. cardiolipin (1-16:1, 2-18:1, 3-16:0, 4-16:1) [mitochondrial membrane] SLIME rxn (r_4134)
   cardiolipin (1-16:1, 2-18:1, 3-16:0, 4-16:1) [mitochondrial membrane] → 1.37789 cardiolipin backbone [mitochondrial membrane] + 0.256429 C16:0 chain [cytoplasm] + 0.508826 C16:1 chain [cytoplasm] + 0.282467 C18:1 chain [cytoplasm]
   Note: pseudo-reaction part of the SLIMEr formalism (PR #112); units in mg/gDWh

1592. cardiolipin (1-16:1, 2-18:1, 3-16:1, 4-16:1) [mitochondrial membrane] SLIME rxn (r_4135)
   cardiolipin (1-16:1, 2-18:1, 3-16:1, 4-16:1) [mitochondrial membrane] → 1.37386 cardiolipin backbone [mitochondrial membrane] + 0.763239 C16:1 chain [cytoplasm] + 0.282467 C18:1 chain [cytoplasm]
   Note: pseudo-reaction part of the SLIMEr formalism (PR #112); units in mg/gDWh

1593. cardiolipin (1-16:1, 2-18:1, 3-18:0, 4-16:1) [mitochondrial membrane] SLIME rxn (r_4136)
   cardiolipin (1-16:1, 2-18:1, 3-18:0, 4-16:1) [mitochondrial membrane] → 1.40594 cardiolipin backbone [mitochondrial membrane] + 0.508826 C16:1 chain [cytoplasm] + 0.284483 C18:0 chain [cytoplasm] + 0.282467 C18:1 chain [cytoplasm]
   Note: pseudo-reaction part of the SLIMEr formalism (PR #112); units in mg/gDWh

1594. cardiolipin (1-16:1, 2-18:1, 3-18:1, 4-16:1) [mitochondrial membrane] SLIME rxn (r_4137)
   cardiolipin (1-16:1, 2-18:1, 3-18:1, 4-16:1) [mitochondrial membrane] → 1.40191 cardiolipin backbone [mitochondrial membrane] + 0.508826 C16:1 chain [cytoplasm] + 0.564934 C18:1 chain [cytoplasm]
   Note: pseudo-reaction part of the SLIMEr formalism (PR #112); units in mg/gDWh

1595. cardiolipin (1-16:1, 2-18:1, 3-16:0, 4-18:1) [mitochondrial membrane] SLIME rxn (r_4138)
   cardiolipin (1-16:1, 2-18:1, 3-16:0, 4-18:1) [mitochondrial membrane] → 1.40594 cardiolipin backbone [mitochondrial membrane] + 0.256429 C16:0 chain [cytoplasm] + 0.254413 C16:1 chain [cytoplasm] + 0.564934 C18:1 chain [cytoplasm]
   Note: pseudo-reaction part of the SLIMEr formalism (PR #112); units in mg/gDWh

1596. cardiolipin (1-16:1, 2-18:1, 3-16:1, 4-18:1) [mitochondrial membrane] SLIME rxn (r_4139)
   cardiolipin (1-16:1, 2-18:1, 3-16:1, 4-18:1) [mitochondrial membrane] → 1.40191 cardiolipin backbone [mitochondrial membrane] + 0.508826 C16:1 chain [cytoplasm] + 0.564934 C18:1 chain [cytoplasm]
   Note: pseudo-reaction part of the SLIMEr formalism (PR #112); units in mg/gDWh

1597. cardiolipin (1-18:1, 2-18:1, 3-16:0, 4-16:1) [mitochondrial membrane] SLIME rxn (r_4140)
   cardiolipin (1-18:1, 2-18:1, 3-16:0, 4-16:1) [mitochondrial membrane] → 1.40594 cardiolipin backbone [mitochondrial membrane] + 0.256429 C16:0 chain [cytoplasm] + 0.254413 C16:1 chain [cytoplasm] + 0.564934 C18:1 chain [cytoplasm]
   Note: pseudo-reaction part of the SLIMEr formalism (PR #112); units in mg/gDWh

1598. cardiolipin (1-18:1, 2-18:1, 3-16:1, 4-16:1) [mitochondrial membrane] SLIME rxn (r_4141)
   cardiolipin (1-18:1, 2-18:1, 3-16:1, 4-16:1) [mitochondrial membrane] → 1.40191 cardiolipin backbone [mitochondrial membrane] + 0.508826 C16:1 chain [cytoplasm] + 0.564934 C18:1 chain [cytoplasm]
   Note: pseudo-reaction part of the SLIMEr formalism (PR #112); units in mg/gDWh

1599. cardiolipin (1-18:1, 2-18:1, 3-18:0, 4-16:1) [mitochondrial membrane] SLIME rxn (r_4142)
   cardiolipin (1-18:1, 2-18:1, 3-18:0, 4-16:1) [mitochondrial membrane] → 1.434 cardiolipin backbone [mitochondrial membrane] + 0.254413 C16:1 chain [cytoplasm] + 0.284483 C18:0 chain [cytoplasm] + 0.564934 C18:1 chain [cytoplasm]
   Note: pseudo-reaction part of the SLIMEr formalism (PR #112); units in mg/gDWh

1600. cardiolipin (1-18:1, 2-18:1, 3-18:1, 4-16:1) [mitochondrial membrane] SLIME rxn (r_4143)
   cardiolipin (1-18:1, 2-18:1, 3-18:1, 4-16:1) [mitochondrial membrane] → 1.42997 cardiolipin backbone [mitochondrial membrane] + 0.254413 C16:1 chain [cytoplasm] + 0.8474 C18:1 chain [cytoplasm]
   Note: pseudo-reaction part of the SLIMEr formalism (PR #112); units in mg/gDWh

1601. cardiolipin (1-18:1, 2-18:1, 3-16:0, 4-18:1) [mitochondrial membrane] SLIME rxn (r_4144)
   cardiolipin (1-18:1, 2-18:1, 3-16:0, 4-18:1) [mitochondrial membrane] → 1.434 cardiolipin backbone [mitochondrial membrane] + 0.256429 C16:0 chain [cytoplasm] + 0.8474 C18:1 chain [cytoplasm]
   Note: pseudo-reaction part of the SLIMEr formalism (PR #112); units in mg/gDWh

1602. cardiolipin (1-18:1, 2-18:1, 3-16:1, 4-18:1) [mitochondrial membrane] SLIME rxn (r_4145)
   cardiolipin (1-18:1, 2-18:1, 3-16:1, 4-18:1) [mitochondrial membrane] → 1.42997 cardiolipin backbone [mitochondrial membrane] + 0.254413 C16:1 chain [cytoplasm] + 0.8474 C18:1 chain [cytoplasm]
   Note: pseudo-reaction part of the SLIMEr formalism (PR #112); units in mg/gDWh

1603. cardiolipin (1-16:0, 2-16:1, 3-18:1, 4-18:1) [mitochondrial membrane] SLIME rxn (r_4146)
   cardiolipin (1-16:0, 2-16:1, 3-18:1, 4-18:1) [mitochondrial membrane] → 1.40393 cardiolipin backbone [mitochondrial membrane] + 0.256429 C16:0 chain [cytoplasm] + 0.254413 C16:1 chain [cytoplasm] + 0.564934 C18:1 chain [cytoplasm]
   Note: pseudo-reaction part of the SLIMEr formalism (PR #112); units in mg/gDWh

1604. cardiolipin (1-16:1, 2-16:1, 3-18:1, 4-18:1) [mitochondrial membrane] SLIME rxn (r_4147)
   cardiolipin (1-16:1, 2-16:1, 3-18:1, 4-18:1) [mitochondrial membrane] → 1.40191 cardiolipin backbone [mitochondrial membrane] + 0.508826 C16:1 chain [cytoplasm] + 0.564934 C18:1 chain [cytoplasm]
   Note: pseudo-reaction part of the SLIMEr formalism (PR #112); units in mg/gDWh

1605. cardiolipin (1-18:0, 2-16:1, 3-18:1, 4-18:1) [mitochondrial membrane] SLIME rxn (r_4148)
   cardiolipin (1-18:0, 2-16:1, 3-18:1, 4-18:1) [mitochondrial membrane] → 1.43198 cardiolipin backbone [mitochondrial membrane] + 0.254413 C16:1 chain [cytoplasm] + 0.284483 C18:0 chain [cytoplasm] + 0.564934 C18:1 chain [cytoplasm]
   Note: pseudo-reaction part of the SLIMEr formalism (PR #112); units in mg/gDWh

1606. cardiolipin (1-18:1, 2-16:1, 3-18:1, 4-18:1) [mitochondrial membrane] SLIME rxn (r_4149)
   cardiolipin (1-18:1, 2-16:1, 3-18:1, 4-18:1) [mitochondrial membrane] → 1.42997 cardiolipin backbone [mitochondrial membrane] + 0.254413 C16:1 chain [cytoplasm] + 0.8474 C18:1 chain [cytoplasm]
   Note: pseudo-reaction part of the SLIMEr formalism (PR #112); units in mg/gDWh

1607. cardiolipin (1-16:0, 2-18:1, 3-18:1, 4-18:1) [mitochondrial membrane] SLIME rxn (r_4150)
   cardiolipin (1-16:0, 2-18:1, 3-18:1, 4-18:1) [mitochondrial membrane] → 1.43198 cardiolipin backbone [mitochondrial membrane] + 0.256429 C16:0 chain [cytoplasm] + 0.8474 C18:1 chain [cytoplasm]
   Note: pseudo-reaction part of the SLIMEr formalism (PR #112); units in mg/gDWh

1608. cardiolipin (1-16:1, 2-18:1, 3-18:1, 4-18:1) [mitochondrial membrane] SLIME rxn (r_4151)
   cardiolipin (1-16:1, 2-18:1, 3-18:1, 4-18:1) [mitochondrial membrane] → 1.42997 cardiolipin backbone [mitochondrial membrane] + 0.254413 C16:1 chain [cytoplasm] + 0.8474 C18:1 chain [cytoplasm]
   Note: pseudo-reaction part of the SLIMEr formalism (PR #112); units in mg/gDWh

1609. Cytochrome c apocytochrome-c-lyase (r_4152), EC 4.4.1.17, 4.4.1.-
   Cytochrome c ⇌ ferroheme b + Apocytochrome c  (mitochondrion)
   Genes: YAL039C or YKL087C
   Note: added after new annotation (PR #142)

1610. (R)-Acetoin:NAD+ oxidoreductase (r_4153), EC 1.1.1.303
   (R)-acetoin + NAD ⇌ H+ + NADH + diacetyl  (cytoplasm)
   Genes: YAL061W
   Note: added after new annotation (PR #142)

1611. ADP-ribose 1''-phosphate phosphatase (EC 3.1.3.84) (EC 3.2.2.-) ([Protein ADP-ribosylglutamate] hydrolase) (r_4157)
   H2O + ADP-D-ribose 1''-phosphate ⇌ phosphate + ADP-ribose  (cytoplasm)
   Genes: YBR022W or YMR087W
   Note: added after new annotation (PR #142)

1612. ADP-ribose pyrophosphatase (EC 3.6.1.13) (ADP-ribose diphosphatase) (ADP-ribose phosphohydrolase) (Adenosine diphosphoribose pyrophosphatase) (ADPR-PPase) (r_4160)
   H2O + ADP-ribose ⇌ AMP + 2 H+ + D-ribofuranose 5-phosphate  (cytoplasm)
   Genes: YBR111C
   Note: added after new annotation (PR #142)

1613. ADP-ribose transport (r_4603)
   ADP-ribose [cytoplasm] ⇌ ADP-ribose [nucleus]
   Note: added after Gapfilling (PR #185); MNXR95481

1614. P-type cation-transporting ATPase (EC 3.6.3.3) (Cadmium resistance protein 2) (Cadmium-translocating P-type ATPase) (Cd(2+)-exporting ATPase) (r_4172)
   ATP [cytoplasm] + H2O [cytoplasm] + cadmium(2+) [cytoplasm] → ADP [cytoplasm] + H+ [cytoplasm] + phosphate [cytoplasm] + cadmium(2+) [extracellular]
   Genes: YBR295W
   Note: added after new annotation (PR #142)

1615. Probable ATP-dependent permease (r_4174)
   cholesterol [endoplasmic reticulum] ⇌ cholesterol [endoplasmic reticulum membrane]
   Genes: YCR011C
   Note: added after new annotation (PR #142)

1616. Putative aryl-alcohol dehydrogenase AAD3 (EC 1.1.1.-) (r_4175)
   NAD + 3-chlorobenzyl alcohol ⇌ H+ + NADH + 3-chlorobenzaldehyde  (cytoplasm)
   Genes: YPL088W
   Note: added after new annotation (PR #142)

1617. Putative aryl-alcohol dehydrogenase AAD3 (EC 1.1.1.-) (r_4176)
   NAD + 3-hydroxybenzyl alcohol ⇌ H+ + NADH + 3-hydroxybenzaldehyde  (cytoplasm)
   Genes: YPL088W
   Note: added after new annotation (PR #142)

1618. Putative aryl-alcohol dehydrogenase AAD3 (EC 1.1.1.-) (r_4177)
   NAD + 3-methylbenzyl alcohol ⇌ H+ + NADH + 3-methylbenzaldehyde  (cytoplasm)
   Genes: YPL088W or Candida_intermedia@Seq_305
   Note: added after new annotation (PR #142)

1619. Putative aryl-alcohol dehydrogenase AAD3 (EC 1.1.1.-) (r_4178)
   NAD + 4-isopropylbenzyl alcohol ⇌ H+ + NADH + p-cumic aldehyde  (cytoplasm)
   Genes: YPL088W
   Note: added after new annotation (PR #142)

1620. Putative aryl-alcohol dehydrogenase AAD3 (EC 1.1.1.-) (r_4179)
   NAD + 4-methylbenzyl alcohol ⇌ H+ + NADH + 4-methylbenzaldehyde  (cytoplasm)
   Genes: YPL088W or Candida_intermedia@Seq_305
   Note: added after new annotation (PR #142)

1621. Benzyl alcohol:NAD+ oxidoreductase (r_4180), EC 1.1.1.-
   NAD + benzyl alcohol ⇌ H+ + NADH + benzaldehyde  (cytoplasm)
   Genes: YPL088W or Candida_intermedia@Seq_305
   Note: added after new annotation (PR #142)

1622. D-Mannitol:NAD+ 2-oxidoreductase (r_4183), EC 1.1.1.-
   NAD + Mannitol ⇌ D-fructose + H+ + NADH  (cytoplasm)
   Genes: Candida_intermedia@Seq_5357 or Candida_intermedia@Seq_2923
   Note: added after new annotation (PR #142)

1623. Probable metabolite transport protein YBR241C (r_4168)
   D-fructose [cytoplasm] ⇌ D-fructose [vacuole]
   Genes: YBR241C
   Note: added after new annotation (PR #142)

1624. ATP:D-fructose 6-phosphotransferase (r_4283), EC 2.7.1.1
   ATP + D-fructose → ADP + H+ + beta-D-Fructose 6-phosphate  (cytoplasm)
   Genes: YLR446W
   Note: added after new annotation (PR #142)

1625. sucrose glucohydrolase (r_4317), EC 3.2.1.10
   H2O + sucrose ⇌ D-fructose + D-glucose  (cytoplasm)
   Genes: YOL157C or Candida_intermedia@Seq_5493 or YOL157C
   Note: added after new annotation (PR #142)

1626. glucose transport, vacuolar (r_1805)
   D-glucose [cytoplasm] ⇌ D-glucose [vacuole]
   Genes: YBR241C

1627. ATP:D-glucose 6-phosphotransferase (r_4235), EC 2.7.1.1
   ATP + D-glucose → ADP + D-glucose 6-phosphate  (cytoplasm)
   Genes: YDR516C
   Note: added after new annotation (PR #142)